1-deoxy-D-xylulose 5-phosphate biosynthesis in Methyloceanibacter stevinii

Class: Metabolic intermediate biosynthesis. Proteins placed by automatic annotation (unreviewed entries).

Sub-pathway: 1-deoxy-D-xylulose 5-phosphate from D-glyceraldehyde 3-phosphate and pyruvate
Step 1 of 1: 1-deoxy-D-xylulose-5-phosphate synthase (EC 2.2.1.7). Genes: dxs (AUC70_04115, A0A1E3VN57)
  D-glyceraldehyde 3-phosphate + pyruvate + H(+) = 1-deoxy-D-xylulose 5-phosphate + CO2 [RHEA:12605]
